Pathway: Endocytosis - Fusarium oxysporum
KEGG pathway fox04144
Organism: Fusarium oxysporum (Eukaryotes > Fungi > Ascomycetes > Sordariomycetes)
The steps and any description are KEGG's general ones. This genome's genes are matched to them by orthology.
Class: Cellular Processes > Transport and catabolism

Interactions and regulation (reference wiring, genes placed by orthology)
Key: -> activation, -| inhibition, => induced expression, =| repressed expression, --- binding, -+- dissociation, ..> indirect effect, -/- lost interaction, ... state change.
FOXG_11367 [CHMP7] --- FOXG_05316 [CHMP4A_B]
FOXG_05316 [CHMP4A_B] --- FOXG_11003 [PDCD6IP]
FOXG_15626 [CHMP1] --- FOXG_12912 [VPS4]; FOXG_11524 [CHMP2A]

Genes
FOXG_12724: 1-phosphatidylinositol-4-phosphate 5-kinase [K00889; EC 2.7.1.68]
FOXG_04151: hypothetical protein [K01115; EC 3.1.4.4]
FOXG_05506: phospholipase D [K01115; EC 3.1.4.4]
FOXG_08534: hypothetical protein [K01115; EC 3.1.4.4]
FOXG_11139: hypothetical protein [K03175; EC 2.3.2.27]
FOXG_00795: hsp70-like protein [K03283]
FOXG_00893: heat shock protein SSB1 [K03283]
FOXG_09453: cell division control protein 42 [K04393]
FOXG_13835: GTP-binding protein rhoA [K04513]
FOXG_09267: clathrin heavy chain [K04646]
FOXG_00778: actin like protein 2/3 complex, subunit 5 [K05754]
FOXG_03650: actin-like protein 2/3 complex subunit 4 [K05755]
FOXG_11105: tRNA (adenine-N(1)-)-methyltransferase non-catalytic subunit [K05756]
FOXG_00438: actin like protein 2/3 complex, subunit 1A/1B [K05757]
FOXG_01752: actin like protein 2/3 complex, subunit 2 [K05758]
FOXG_01011: GTP-binding protein ypt5 [K07889]
FOXG_09392: rab family, other [K07889]
FOXG_07888: Ras-like protein Rab7 [K07897; EC 3.6.5.2]
FOXG_08501: GTP-binding protein ypt2 [K07901]
FOXG_13911: Ras-like protein Rab-11B [K07904]
FOXG_15366: rab family, other [K07904]
FOXG_00379: ADP-ribosylation factor [K07937]
FOXG_16931: hypothetical protein [K07937]
FOXG_20096: hypothetical protein [K07937]
FOXG_13731: ADP-ribosylation factor 6 [K07941]
FOXG_03179: F-actin-capping protein subunit alpha [K10364]
FOXG_00162: F-actin-capping protein subunit beta [K10365]
FOXG_08597: kinesin heavy chain [K10396; EC 5.6.1.3]
FOXG_05190: E3 ubiquitin-protein ligase hulA [K10591; EC 2.3.2.26]
FOXG_00780: hypothetical protein [K11824]
FOXG_12910: hypothetical protein [K11866; EC 3.4.19.12]
FOXG_10632: hypothetical protein [K12183]
FOXG_01166: hypothetical protein [K12184]
FOXG_18507: hypothetical protein [K12189]
FOXG_08443: hypothetical protein [K12190]
FOXG_11524: hypothetical protein [K12191]
FOXG_12766: hypothetical protein [K12193]
FOXG_05316: vacuolar-sorting protein SNF7 [K12194]
FOXG_12817: hypothetical protein [K12195]
FOXG_12912: vacuolar protein sorting-associated protein 4 [K12196]
FOXG_15626: hypothetical protein [K12197]
FOXG_11003: pH-response regulator protein palA/rim-20 [K12200]
FOXG_10506: hypothetical protein [K12479]
FOXG_11367: hypothetical protein [K15053]
FOXG_13729: actin-like protein 2 [K17260]
FOXG_12791: actin-like protein 3 [K18584]
FOXG_03144: wiskott-Aldrich syndrome protein [K23612]
